Pathway: Taurine and hypotaurine metabolism - Trabulsiella odontotermitis
KEGG pathway toe00430
Organism: Trabulsiella odontotermitis (Prokaryotes > Bacteria > Enterobacteria > Trabulsiella)
Derived from the reference map by orthology, which does not show that the pathway is active here.
Class: Metabolism > Metabolism of other amino acids

Phosphate acetyltransferase-acetate kinase pathway, acetyl-CoA => acetate (module M00579, complete in this genome):
(1) Acetyl-CoA <=> Acetyl phosphate. Acetyl-CoA + Orthophosphate <=> CoA + Acetyl phosphate (R00230, EC 2.3.1.8). Catalysed by phosphate acetyltransferase: pta (QMG90_07545).
(2) Acetyl phosphate <=> Acetate. ATP + Acetate <=> ADP + Acetyl phosphate (R00315, EC 2.7.2.1). Catalysed by acetate kinase: ackA (QMG90_07550).

Further reactions:
Taurine => 5-L-Glutamyl-taurine. (5-L-Glutamyl)-peptide + Taurine <=> Peptide + 5-L-Glutamyl-taurine (R01687, EC 2.3.2.2). Catalysed by gamma-glutamyltranspeptidase / glutathione hydrolase: ggt (QMG90_01140).
Taurine => Aminoacetaldehyde + Sulfite. Taurine + 2-Oxoglutarate + Oxygen <=> Sulfite + Aminoacetaldehyde + Succinate + CO2 (R05320, EC 1.14.11.17). Catalysed by taurine dioxygenase: tauD (QMG90_16755).

Modules complete in this genome:
Phosphate acetyltransferase-acetate kinase pathway, acetyl-CoA => acetate (M00579)
